Pathway: Pyrimidine metabolism - Deinococcus maricopensis
KEGG pathway dmr00240
Organism: Deinococcus maricopensis (Prokaryotes > Bacteria > Deinococcota > Deinococcus)
Derived from the reference map by orthology, which does not show that the pathway is active here.
Class: Metabolism > Nucleotide metabolism

Pyrimidine ribonucleotide biosynthesis, UMP => UDP/UTP,CDP/CTP (module M00052, complete in this genome):
(1) UMP <=> UDP. ATP + UMP <=> ADP + UDP (R00158, EC 2.7.4.22). Catalysed by uridylate kinase: Deima_2647.
(2) UDP <=> UTP. ATP + UDP <=> ADP + UTP (R00156, EC 2.7.4.6). Catalysed by nucleoside-diphosphate kinase: Deima_3075.
(3) UTP => CTP. ATP + UTP + Ammonia <=> ADP + Orthophosphate + CTP (R00571, EC 6.3.4.2). Catalysed by CTP synthase: Deima_2653. Alternatively: ATP + UTP + L-Glutamine + H2O <=> ADP + Orthophosphate + CTP + L-Glutamate (R00573, EC 6.3.4.2). Catalysed by CTP synthase: Deima_2653.
(4) CTP <=> CDP. ATP + CDP <=> ADP + CTP (R00570, EC 2.7.4.6). Catalysed by nucleoside-diphosphate kinase: Deima_3075.

De novo pyrimidine biosynthesis, glutamine (+ PRPP) => UMP (module M00051, partly present):
(1) L-Glutamine => Carbamoyl phosphate. 2 ATP + L-Glutamine + HCO3- + H2O <=> 2 ADP + Orthophosphate + L-Glutamate + Carbamoyl phosphate (R00575, EC 6.3.5.5). Catalysed by carbamoyl-phosphate synthase large subunit: Deima_0945; carbamoyl-phosphate synthase small subunit: Deima_0951.
(2) Carbamoyl phosphate => N-Carbamoyl-L-aspartate. Carbamoyl phosphate + L-Aspartate <=> Orthophosphate + N-Carbamoyl-L-aspartate (R01397, EC 2.1.3.2). Catalysed by aspartate carbamoyltransferase catalytic subunit: Deima_2022.
(3) N-Carbamoyl-L-aspartate <=> (S)-Dihydroorotate. (S)-Dihydroorotate + H2O <=> N-Carbamoyl-L-aspartate (R01993, EC 3.5.2.3). Catalysed by dihydroorotase: Deima_2021.
(4) (S)-Dihydroorotate <=> Orotate. (S)-Dihydroorotate + Quinone <=> Orotate + Hydroquinone (R01868, EC 1.3.5.2). Catalysed by dihydroorotate dehydrogenase: Deima_2019.
(5) Orotate + 5-Phospho-alpha-D-ribose 1-diphosphate <=> Orotidine 5'-phosphate. Orotidine 5'-phosphate + Diphosphate <=> Orotate + 5-Phospho-alpha-D-ribose 1-diphosphate (R01870, EC 2.4.2.10). Catalysed by orotate phosphoribosyltransferase: Deima_2792.
(6) Orotidine 5'-phosphate => UMP. Orotidine 5'-phosphate <=> UMP + CO2 (R00965, EC 4.1.1.23). Catalysed by orotidine-5'-phosphate decarboxylase: Deima_0815.

Pyrimidine deoxyribonucleotide biosynthesis, UDP => dTTP (module M00938, partly present):
(1) UDP => dUDP. dUDP + Thioredoxin disulfide + H2O <=> Thioredoxin + UDP (R02018, EC 1.17.4.1). Catalysed by ribonucleoside-diphosphate reductase alpha chain: Deima_0052.
(2) dUDP <=> dUTP. ATP + dUDP <=> ADP + dUTP (R02331, EC 2.7.4.6). Catalysed by nucleoside-diphosphate kinase: Deima_3075.
(3) dUTP => dUMP. Reaction R02100. No gene is listed for this step.
(4) dUMP => dTMP. 5,10-Methylenetetrahydrofolate + dUMP + NADPH + H+ <=> Tetrahydrofolate + dTMP + NADP+ (R06613, EC 2.1.1.148). Catalysed by thymidylate synthase (FAD): Deima_3058.
(5) dTMP => dTDP. ATP + dTMP <=> ADP + dTDP (R02094, EC 2.7.4.9). Catalysed by dTMP kinase: Deima_2385.
(6) dTDP <=> dTTP. ATP + dTDP <=> ADP + dTTP (R02093, EC 2.7.4.6). Catalysed by nucleoside-diphosphate kinase: Deima_3075.

Deoxyribonucleotide biosynthesis, ADP/GDP/CDP/UDP => dATP/dGTP/dCTP/dUTP (module M00053, partly present):
(1) ADP => dADP. dADP + Thioredoxin disulfide + H2O <=> Thioredoxin + ADP (R02017, EC 1.17.4.1). Catalysed by ribonucleoside-diphosphate reductase alpha chain: Deima_0052.
(2) dADP => dATP. ATP + dADP <=> ADP + dATP (R01137, EC 2.7.4.6). Catalysed by nucleoside-diphosphate kinase: Deima_3075.
(3) New starting compound: GDP => dGDP. dGDP + Thioredoxin disulfide + H2O <=> GDP + Thioredoxin (R02019, EC 1.17.4.1). Catalysed by ribonucleoside-diphosphate reductase alpha chain: Deima_0052.
(4) dGDP => dGTP. ATP + dGDP <=> ADP + dGTP (R01857, EC 2.7.4.6). Catalysed by nucleoside-diphosphate kinase: Deima_3075.
(5) New starting compound: CDP => dCDP. dCDP + Thioredoxin disulfide + H2O <=> Thioredoxin + CDP (R02024, EC 1.17.4.1). Catalysed by ribonucleoside-diphosphate reductase alpha chain: Deima_0052.
(6) dCDP <=> dCTP. ATP + dCDP <=> ADP + dCTP (R02326, EC 2.7.4.6). Catalysed by nucleoside-diphosphate kinase: Deima_3075.
(7) New starting compound: UDP => dUDP. Reaction R02018 (Deima_0052), as in step 1 of module M00938.
(8) dUDP <=> dUTP. Reaction R02331 (Deima_3075), as in step 2 of module M00938.

Further reactions:
Uracil => UMP. UMP + Diphosphate <=> Uracil + 5-Phospho-alpha-D-ribose 1-diphosphate (R00966, EC 2.4.2.9). Catalysed by uracil phosphoribosyltransferase: Deima_1256; pyrimidine operon attenuation protein / uracil phosphoribosyltransferase: Deima_2023.
UMP => Uridine. UMP + H2O <=> Uridine + Orthophosphate (R00963, EC 3.1.3.5). Catalysed by 5'-nucleotidase: Deima_2551; 5'/3'-nucleotidase: Deima_2962; 5'-nucleotidase / UDP-sugar diphosphatase: Deima_1160.
Uridine => UMP. ATP + Uridine <=> ADP + UMP (R00964, EC 2.7.1.48). Catalysed by uridine kinase: Deima_0461.
Uracil <=> Pseudouridine 5'-phosphate. Uracil + D-Ribose 5-phosphate <=> Pseudouridine 5'-phosphate + H2O (R01055, EC 4.2.1.70). Catalysed by pseudouridylate synthase: Deima_2862.
Uridine => UMP. UTP + Uridine <=> UDP + UMP (R00967). Catalysed by uridine kinase: Deima_0461.
Uridine => UMP. GTP + Uridine <=> GDP + UMP (R00968, EC 2.7.1.48). Catalysed by uridine kinase: Deima_0461.
Uridine => UMP. ITP + Uridine <=> IDP + UMP (R00970). Catalysed by uridine kinase: Deima_0461.
Uridine <=> Uracil. Uridine + Orthophosphate <=> Uracil + alpha-D-Ribose 1-phosphate (R01876, EC 2.4.2.2). Catalysed by pyrimidine-nucleoside phosphorylase: Deima_0756.
Uridine => UMP. dGTP + Uridine <=> dGDP + UMP (R01880). Catalysed by uridine kinase: Deima_0461.
Uridine => UMP. dTTP + Uridine <=> dTDP + UMP (R02097). Catalysed by uridine kinase: Deima_0461.
Uridine => UMP. dCTP + Uridine <=> dCDP + UMP (R02327). Catalysed by uridine kinase: Deima_0461.
Uridine => UMP. dUTP + Uridine <=> dUDP + UMP (R02332). Catalysed by uridine kinase: Deima_0461.
dUMP => dUDP. ATP + dUMP <=> ADP + dUDP (R02098, EC 2.7.4.9). Catalysed by dTMP kinase: Deima_2385.
dUMP => Deoxyuridine. dUMP + H2O <=> Deoxyuridine + Orthophosphate (R02102, EC 3.1.3.5). Catalysed by 5'-nucleotidase: Deima_2551; 5'/3'-nucleotidase: Deima_2962; 5'-nucleotidase / UDP-sugar diphosphatase: Deima_1160.
Deoxyuridine => dUMP. ATP + Deoxyuridine <=> ADP + dUMP (R02099, EC 2.7.1.21). Catalysed by thymidine kinase: Deima_2498.
Deoxyuridine <=> Uracil. Deoxyuridine + Orthophosphate <=> Uracil + 2-Deoxy-D-ribose 1-phosphate (R02484, EC 2.4.2.2). Catalysed by pyrimidine-nucleoside phosphorylase: Deima_0756.
dTMP => Thymidine. dTMP + H2O <=> Thymidine + Orthophosphate (R01569, EC 3.1.3.5). Catalysed by 5'-nucleotidase: Deima_2551; 5'/3'-nucleotidase: Deima_2962; 5'-nucleotidase / UDP-sugar diphosphatase: Deima_1160.
Thymidine => dTMP. ATP + Thymidine <=> ADP + dTMP (R01567, EC 2.7.1.21). Catalysed by thymidine kinase: Deima_2498.
Thymidine <=> Thymine + 2-Deoxy-D-ribose 1-phosphate. Thymidine + Orthophosphate <=> Thymine + 2-Deoxy-D-ribose 1-phosphate (R01570, EC 2.4.2.2). Catalysed by pyrimidine-nucleoside phosphorylase: Deima_0756.
dTTP => dTMP. dTTP + H2O <=> dTMP + Diphosphate (R11323, EC 3.6.1.-). Catalysed by nucleoside triphosphate pyrophosphatase: Deima_2371.
UTP => UMP. UTP + H2O <=> UMP + Diphosphate (R00662, EC 3.6.1.-). Catalysed by nucleoside triphosphate pyrophosphatase: Deima_2371.
CTP => CMP. CTP + H2O <=> CMP + Diphosphate (R00515, EC 3.6.1.-). Catalysed by nucleoside triphosphate pyrophosphatase: Deima_2371.
Cytosine <=> Cytidine. Cytidine + Orthophosphate <=> Cytosine + alpha-D-Ribose 1-phosphate (R02296, EC 2.4.2.2). Catalysed by pyrimidine-nucleoside phosphorylase: Deima_0756.
Cytidine => CMP. ATP + Cytidine <=> ADP + CMP (R00513, EC 2.7.1.48). Catalysed by uridine kinase: Deima_0461.
CMP => Cytidine. CMP + H2O <=> Cytidine + Orthophosphate (R00511, EC 3.1.3.5). Catalysed by 5'-nucleotidase: Deima_2551; 5'/3'-nucleotidase: Deima_2962; 5'-nucleotidase / UDP-sugar diphosphatase: Deima_1160.
Cytidine => CMP. UTP + Cytidine <=> UDP + CMP (R00516). Catalysed by uridine kinase: Deima_0461.
CMP <=> CDP. ATP + CMP <=> ADP + CDP (R00512, EC 2.7.4.25). Catalysed by CMP/dCMP kinase: Deima_3196.
dCMP => Deoxycytidine. dCMP + H2O <=> Deoxycytidine + Orthophosphate (R01664, EC 3.1.3.5). Catalysed by 5'-nucleotidase: Deima_2551; 5'/3'-nucleotidase: Deima_2962; 5'-nucleotidase / UDP-sugar diphosphatase: Deima_1160.
Deoxycytidine => dCMP. ATP + Deoxycytidine <=> ADP + dCMP (R01666, EC 2.7.1.74). Catalysed by deoxyadenosine/deoxycytidine kinase: Deima_2822.
dCMP <=> dCDP. ATP + dCMP <=> ADP + dCDP (R01665, EC 2.7.4.25). Catalysed by CMP/dCMP kinase: Deima_3196.
2'-Deoxy-5-hydroxymethylcytidine-5'-diphosphate => 2'-Deoxy-5-hydroxymethylcytidine-5'-triphosphate. 2'-Deoxy-5-hydroxymethylcytidine-5'-diphosphate + ATP <=> 2'-Deoxy-5-hydroxymethylcytidine-5'-triphosphate + ADP (R00139, EC 2.7.4.6). Catalysed by nucleoside-diphosphate kinase: Deima_3075.
Deoxycytidine => Deoxyuridine. Deoxycytidine + H2O <=> Deoxyuridine + Ammonia (R02485, EC 3.5.4.5). Catalysed by cytidine deaminase: Deima_2352.
dCTP => dUTP. dCTP + H2O <=> dUTP + Ammonia (R02325, EC 3.5.4.13). Catalysed by dCTP deaminase: Deima_0751.
Cytidine => CMP. GTP + Cytidine <=> GDP + CMP (R00517, EC 2.7.1.48). Catalysed by uridine kinase: Deima_0461.
Cytidine => CMP. dATP + Cytidine <=> dADP + CMP (R01548). Catalysed by uridine kinase: Deima_0461.
Cytidine => Uridine. Cytidine + H2O <=> Uridine + Ammonia (R01878, EC 3.5.4.5). Catalysed by cytidine deaminase: Deima_2352.
Cytidine => CMP. dGTP + Cytidine <=> dGDP + CMP (R02091). Catalysed by uridine kinase: Deima_0461.
Cytidine => CMP. dCTP + Cytidine <=> dCDP + CMP (R02371). Catalysed by uridine kinase: Deima_0461.
Cytidine => CMP. dUTP + Cytidine <=> dUDP + CMP (R02372). Catalysed by uridine kinase: Deima_0461.
2',3'-Cyclic UMP => 3'-UMP. 2',3'-Cyclic UMP + H2O <=> 3'-UMP (R03538, EC 3.1.4.16). Catalysed by 2',3'-cyclic-nucleotide 2'-phosphodiesterase / 3'-nucleotidase: Deima_2287; 2',3'-cyclic-nucleotide 2'-phosphodiesterase / phosphoenolpyruvate phosphatase: Deima_2074.
3'-UMP => Uridine. 3'-UMP + H2O <=> Uridine + Orthophosphate (R01877, EC 3.1.3.6). Catalysed by 2',3'-cyclic-nucleotide 2'-phosphodiesterase / 3'-nucleotidase: Deima_2287; 5'/3'-nucleotidase: Deima_2962.
2',3'-Cyclic CMP => 3'-CMP. 2',3'-Cyclic CMP + H2O <=> 3'-CMP (R03929, EC 3.1.4.16). Catalysed by 2',3'-cyclic-nucleotide 2'-phosphodiesterase / 3'-nucleotidase: Deima_2287; 2',3'-cyclic-nucleotide 2'-phosphodiesterase / phosphoenolpyruvate phosphatase: Deima_2074.
3'-CMP => Cytidine. 3'-CMP + H2O <=> Cytidine + Orthophosphate (R02370, EC 3.1.3.6). Catalysed by 2',3'-cyclic-nucleotide 2'-phosphodiesterase / 3'-nucleotidase: Deima_2287; 5'/3'-nucleotidase: Deima_2962.

Compounds on the reference map, across all species:
UDP; DNA; RNA; CMP; CTP; L-Glutamine; UTP; Urea; beta-Alanine; UMP; Uracil; CDP; 5-Phospho-alpha-D-ribose 1-diphosphate; Carbamoyl phosphate; Thymine; Thymidine; 3-Oxopropanoate; dCMP; Orotate; Uridine; (S)-Dihydroorotate; dTDP; dTMP; dUMP; Cytosine; Malonate; 5,6-Dihydrouracil; N-Carbamoyl-L-aspartate; dCTP; dTTP; dUTP; Cytidine; Deoxyuridine; 2-Deoxy-D-ribose 1-phosphate; dCDP; Barbiturate; Deoxycytidine; 3',5'-Cyclic CMP; 3-Hydroxypropanoate; Orotidine 5'-phosphate; Pseudouridine 5'-phosphate; (R)-3-Amino-2-methylpropanoate; dUDP; 3'-UMP; Carbamate; Pseudouridine; Methylmalonate; 2',3'-Cyclic CMP; 2',3'-Cyclic UMP; 5-Methylcytosine; 3-Ureidopropionate; 5-Hydroxymethyldeoxycytidylate; 5-Methylbarbiturate; 3'-CMP; P1,P4-Bis(5'-uridyl) tetraphosphate; 2'-Deoxy-5-hydroxymethylcytidine-5'-diphosphate; 2'-Deoxy-5-hydroxymethylcytidine-5'-triphosphate; 3-Oxo-3-ureidopropanoate; (Z)-3-Ureidoacrylate peracid; (Z)-3-Peroxyaminoacrylate; Aminoacrylate; Ureidoacrylate; 3-Oxo-3-ureidoisobutyrate; (R)-5,6-Dihydrothymine; (R)-3-Ureidoisobutyrate; 3',5'-Cyclic UMP

Modules complete in this genome:
Pyrimidine ribonucleotide biosynthesis, UMP => UDP/UTP,CDP/CTP (M00052)

Related pathways:
Pentose phosphate pathway; Arginine biosynthesis; Alanine, aspartate and glutamate metabolism; Valine, leucine and isoleucine degradation; beta-Alanine metabolism
